Pathway: Carbon fixation pathways in prokaryotes - Arthrobacter zhaoxinii
KEGG pathway azx00720
Organism: Arthrobacter zhaoxinii (Prokaryotes > Bacteria > Actinomycetota > Arthrobacter)
Genes are placed on KEGG's reference pathway by orthology. The organism may not use every step.
Class: Metabolism > Energy metabolism

## Phosphate acetyltransferase-acetate kinase pathway, acetyl-CoA => acetate (module M00579, complete in this genome)
(1) Acetyl-CoA <=> Acetyl phosphate. Acetyl-CoA + Orthophosphate <=> CoA + Acetyl phosphate (R00230, EC 2.3.1.8). Catalysed by phosphate acetyltransferase: pta (N2K95_00710).
(2) Acetyl phosphate <=> Acetate. ATP + Acetate <=> ADP + Acetyl phosphate (R00315, EC 2.7.2.1). Catalysed by acetate kinase: N2K95_00705.

## Further reactions
  Succinate <=> Fumarate. Quinone + Succinate <=> Hydroquinone + Fumarate (R02164, EC 1.3.5.1). Catalysed by succinate dehydrogenase flavoprotein subunit: sdhA (N2K95_04200); succinate dehydrogenase iron-sulfur subunit: N2K95_04195; succinate dehydrogenase cytochrome b subunit: sdhC (N2K95_04210); succinate dehydrogenase membrane anchor subunit: N2K95_04205.
  Fumarate <=> (S)-Malate. (S)-Malate <=> Fumarate + H2O (R01082, EC 4.2.1.2). Catalysed by fumarate hydratase, class II: N2K95_04425.
  Acetoacetyl-CoA => Acetyl-CoA. 2 Acetyl-CoA <=> CoA + Acetoacetyl-CoA (R00238, EC 2.3.1.9). Catalysed by acetyl-CoA C-acetyltransferase: N2K95_08565, N2K95_12780.
  Pyruvate => Oxaloacetate. ATP + Pyruvate + HCO3- <=> ADP + Orthophosphate + Oxaloacetate (R00344, EC 6.4.1.1). Catalysed by pyruvate carboxylase: N2K95_06120.
  Succinate => Succinyl-CoA. ATP + Succinate + CoA <=> ADP + Orthophosphate + Succinyl-CoA (R00405, EC 6.2.1.5). Catalysed by succinyl-CoA synthetase alpha subunit: sucD (N2K95_02960); succinyl-CoA synthetase beta subunit: sucC (N2K95_02955).
  2-Oxoglutarate => Isocitrate. Isocitrate + NADP+ <=> 2-Oxoglutarate + CO2 + NADPH + H+ (R00267, EC 1.1.1.42). Catalysed by isocitrate dehydrogenase: N2K95_04070.
  Isocitrate => cis-Aconitate. Isocitrate <=> cis-Aconitate + H2O (R01900, EC 4.2.1.3). Catalysed by aconitate hydratase A / 2-methylisocitrate dehydratase: acnA (N2K95_06670).
  cis-Aconitate => Citrate. Citrate <=> cis-Aconitate + H2O (R01325, EC 4.2.1.3). Catalysed by aconitate hydratase A / 2-methylisocitrate dehydratase: acnA.
  Formate + Tetrahydrofolate => 10-Formyltetrahydrofolate. Tetrahydrofolate + Formate + ATP <=> ADP + Orthophosphate + 10-Formyltetrahydrofolate (R00943, EC 6.3.4.3). Catalysed by formate--tetrahydrofolate ligase: N2K95_16130.
  10-Formyltetrahydrofolate => 5,10-Methenyltetrahydrofolate. 5,10-Methenyltetrahydrofolate + H2O <=> 10-Formyltetrahydrofolate + H+ (R01655, EC 3.5.4.9). Catalysed by methylenetetrahydrofolate dehydrogenase (NADP+) / methenyltetrahydrofolate cyclohydrolase: N2K95_04145.
  5,10-Methenyltetrahydrofolate => 5,10-Methylenetetrahydrofolate. 5,10-Methylenetetrahydrofolate + NADP+ <=> 5,10-Methenyltetrahydrofolate + NADPH (R01220, EC 1.5.1.5). Catalysed by methylenetetrahydrofolate dehydrogenase (NADP+) / methenyltetrahydrofolate cyclohydrolase: N2K95_04145.
  5,10-Methylenetetrahydrofolate => 5-Methyltetrahydrofolate. 5-Methyltetrahydrofolate + NAD+ <=> 5,10-Methylenetetrahydrofolate + NADH + H+ (R07168, EC 1.5.1.54). Catalysed by methylenetetrahydrofolate reductase (NADH): N2K95_03810.
  Acetate => Acetyl-CoA. ATP + Acetate + CoA <=> AMP + Diphosphate + Acetyl-CoA (R00235, EC 6.2.1.1). Catalysed by acetyl-CoA synthetase: acs (N2K95_13705), N2K95_14400.

## Modules complete in this genome
  Phosphate acetyltransferase-acetate kinase pathway, acetyl-CoA => acetate (M00579)
